Organism: Micromonas commoda
Source: MapMan bin assignment (PLAZA 5.0)

Genes assigned to this bin (1):
- MCO01G546

MapMan bin: Coenzyme metabolism > prenylquinone biosynthesis > ubiquinone biosynthesis > C-methyltransferase (COQ5)
Identifier: 7.8.3.3
Parent bin: Coenzyme metabolism > prenylquinone biosynthesis > ubiquinone biosynthesis
